Organism: Avrilella dinanensis. Proteins placed by automatic annotation (unreviewed entries).

Other members. Genes: CDL10_07275 (A0A2M9R670)

Pathway: UDP-alpha-D-xylose biosynthesis (nucleotide-sugar biosynthesis) in Avrilella dinanensis.
